7,8-dihydroneopterin triphosphate biosynthesis in Roseateles oligotrophus

Class: Cofactor biosynthesis. Proteins placed by automatic annotation (unreviewed entries).

Sub-pathway: 7,8-dihydroneopterin triphosphate from GTP
Step 1 of 1: GTP cyclohydrolase I (EC 3.5.4.16). Genes: HNP55_001449 (A0A840L365), folE2 (HNP55_004038, A0A840LGZ5)
  GTP + H2O = 7,8-dihydroneopterin 3'-triphosphate + formate + H(+) [RHEA:17473]
